Divinyl ether biosynthesis II (13-LOX)

Organism: Oryza glaberrima
Source: Plant Reactome R-OGL-1119566; GO: ether biosynthetic process (GO:1901503)

Inferred computationally, by protein orthology, from the curated rice pathway; names of forms and residue numbers follow that pathway's proteins.

Part of: Secondary metabolism

Steps:

Step 1: Lipoxygenase
Inputs: LINA + O2
Outputs: 13-HPOD
Location: cytosol
Where:
  LINA = linoleic acid
  13-HPOD = 13(S)-HPODE